A KEGG organism pathway
Organism: Clavibacter capsici (Prokaryotes > Bacteria > Actinomycetota > Clavibacter)
Genes are placed on KEGG's reference pathway by orthology. The organism may not use every step.

Reaction sequence 1:
(1) Nitrate <=> Nitrite. Nitrite + Acceptor + H2O <=> Nitrate + Reduced acceptor (R00798, EC 1.7.99.-). Catalysed by assimilatory nitrate reductase electron transfer subunit: AES38_05740; assimilatory nitrate reductase catalytic subunit: AES38_05735.
(2) Nitrite => Ammonia. Ammonia + 3 NAD+ + 2 H2O <=> Nitrite + 3 NADH + 3 H+ (R00787, EC 1.7.1.15). Catalysed by nitrite reductase (NADH) large subunit: AES38_05720.

Further reactions:
Ammonia => L-Glutamine. ATP + L-Glutamate + Ammonia <=> ADP + Orthophosphate + L-Glutamine (R00253, EC 6.3.1.2). Catalysed by glutamine synthetase: AES38_07870, AES38_07880.
L-Glutamate <=> Ammonia. L-Glutamate + NADP+ + H2O <=> 2-Oxoglutarate + Ammonia + NADPH + H+ (R00248, EC 1.4.1.13). Catalysed by glutamate synthase (NADPH) large chain: AES38_08525; glutamate synthase (NADPH) small chain: gltD (AES38_08520).
L-Glutamine => L-Glutamate. 2 L-Glutamate + NADP+ <=> L-Glutamine + 2-Oxoglutarate + NADPH + H+ (R00114, EC 1.4.1.13). Catalysed by glutamate synthase (NADPH) large chain: AES38_08525; glutamate synthase (NADPH) small chain: gltD.
CO2 => HCO3-. HCO3- + H+ <=> CO2 + H2O (R10092, EC 4.2.1.1). Catalysed by carbonic anhydrase: AES38_10875.

Name of this pathway: Nitrogen metabolism - Clavibacter capsici
KEGG pathway ccap00910
Class: Metabolism > Energy metabolism

The biological process of the nitrogen cycle is a complex interplay among different microorganisms catalyzing different reactions, where nitrogen is found in various oxidation states ranging from +5 in nitrate to -3 in ammonia. The core nitrogen cycle involves four reduction pathways and two oxidation pathways. Nitrogen fixation is the process of reducing atmospheric molecular nitrogen to ammonia, a biologically useful reduced form incorporated into amino acids and other vital compounds. The ability of fixing atmospheric nitrogen by the nitrogenase enzyme complex is present in restricted prokaryotes (diazotrophs). The other reduction pathways are assimilatory nitrate reduction and dissimilatory nitrate reduction both for conversion to ammonia, and denitrification. Denitrification is a respiration in which nitrate or nitrite is reduced as a terminal electron acceptor under low oxygen or anoxic conditions, producing gaseous nitrogen compounds (N2, NO and N2O) to the atmosphere. The two oxidation pathways are nitrification and anaerobic ammonium oxidation (anammox). Nitrification is the oxidation of ammonia (NH3) with oxygen into nitrite followed by the oxidation of nitrite into nitrate. The first step is performed by ammonia-oxidizing microorganisms (e.g., Nitrosomonas and Nitrosococcus) and the second step by nitrite-oxidizing microorganisms (e.g., Nitrobacter). Anammox is a biochemical process of oxidizing ammonium (NH4+) into dinitrogen gas (N2) using nitrite as an electron acceptor. It occurs in the anammoxosome, a membrane bound compartment inside the cytoplasm, of anammox bacteria (e.g., Planctomycetes).
